Reactions with no subsystem in Deinococcus reticulitermitis CGMCC 1 10218
Subsystem of EMBL GEMs Deinococcus reticulitermitis CGMCC 1 10218, a genome-scale metabolic model of Deinococcus reticulitermitis CGMCC 1 10218. It holds 24 reactions and 13 genes.

- NAD+ + 1-Propanol ⇌ H+ + NADH + Propanal in the cytosol. Alcohol dehydrogenase (propanol) (EC 1.1.1.202), encoded by WP_092265786.1.
- (S)-3-Hydroxydodecanoyl-CoA ⇌ H2O + Trans Dodec 2 enoyl CoA in the cytosol. 3 hydroxyacyl CoA dehydratase  3 hydroxydodecanoyl CoA, encoded by WP_092264928.1.
- Glutaredoxin (oxidized) + 2 Reduced glutathione → Glutaredoxin (reduced) + Oxidized glutathione in the cytosol. Glutaredoxin reductase (EC 1.8.4.2), encoded by WP_092263879.1.
- 2 Reduced glutathione + S-Sulfo-L-cysteine ⇌ L-Cysteine + Oxidized glutathione + H+ + Sulfite in the cytosol. SCYSSL, no gene assigned.
- 0.000215957 10-Formyltetrahydrofolate + 0.497466 L-Alanine + 0.000215957 S-Adenosyl-L-methionine + 0.286451 L-Arginine + 0.233442 L-Asparagine + 0.233442 L-Aspartate + 52.4155 ATP + 0.00504062 Calcium + 0.00504062 Chloride + 0.000557809 CoA + 9.68419e-05 Co2+ + 0.129292 CTP + 0.000686609 Cu2+ + 0.0886878 L-Cysteine + 0.0253397 DATP + 0.0261638 DCTP + 0.0261638 DGTP + 0.0253397 DTTP + 0.000215957 FAD + 0.00650293 Fe2+ + 0.00756142 Fe3+ + 0.254849 L-Glutamine + 0.254849 L-Glutamate + 0.59329 Glycine + 0.208303 GTP + 47.0666 H2O + 0.0917461 L-Histidine + 0.281354 L-Isoleucine + 0.189029 Potassium + 0.436303 L-Leucine + 0.332324 L-Lysine + 0.148832 L-Methionine + 0.00840103 Magnesium + 0.000215957 5,10-Methylenetetrahydrofolate + 0.000669178 Mn2+ + 9.68419e-05 Menaquinol 8 + 0.00177318 NAD+ + 0.000432883 NADP+ + 0.179414 L-Phenylalanine + 0.214074 L-Proline + 0.000215957 Pyridoxal 5'-phosphate + 0.000215957 Riboflavin + 0.208977 L-Serine + 0.004201 Sulfate + 0.000215957 5,6,7,8-Tetrahydrofolate + 0.000215957 Thiamine diphosphate + 0.245675 L-Threonine + 0.0550478 L-Tryptophan + 0.133541 L-Tyrosine + 0.0968419 Undecaprenyl-diphospho-N-acetylmuramoyl-(N-acetylglucosamine)-L-ala-D-glu-meso-2,6-diaminopimeloyl-D-ala-D-ala + 0.139553 UTP + 0.409798 L-Valine + 0.000330231 Zinc → 52.2462 ADP + 52.2462 H+ + 52.242 Phosphate + 0.749462 Diphosphate in the cytosol. Biomass reaction, no gene assigned.
- Acetoacetyl-CoA + H+ + NADH ⇌ NAD+ + S 3 Hydroxybutyryl CoA in the cytosol. 3 hydroxyacyl CoA dehydrogenase  acetoacetyl CoA, encoded by WP_092263383.1 or WP_092265017.1.
- S 3 Hydroxybutyryl CoA ⇌ Crotonoyl-CoA + H2O in the cytosol. 3 hydroxyacyl CoA dehydratase  3 hydroxybutanoyl CoA, encoded by WP_092264928.1.
- 2-Hydroxyhepta-2-4-dienedioate ⇌ 2-Oxohept-3-ene-1,7-dioate in the cytosol. 2-hydroxyhepta-2,4-diene-1,7-dioate isomerase, no gene assigned.
- 4-Hydroxy-2-oxopentanoate → Acetaldehyde + Pyruvate in the cytosol. HOPNTAL3 (EC 4.1.3.39), no gene assigned.
- H+ + NADH + Ammonium + Pyruvate → L-Alanine + H2O + NAD+ in the cytosol. L-alanine dehydrogenase (EC 1.4.1.1), encoded by WP_092262449.1.
- 5-Formamido-1-(5-phospho-D-ribosyl)imidazole-4-carboxamide → H2O + IMP in the cytosol. IMP cyclohydrolase (EC 3.5.4.10), encoded by WP_092263899.1.
- (S)-2-Acetolactate + H+ + NADPH → (R)-2,3-Dihydroxy-3-methylbutanoate + NADP+ in the cytosol. Acetohydroxy acid isomeroreductase (EC 1.1.1.86), encoded by WP_092262562.1.
- 3-Oxohexanoyl-CoA + CoA → Acetyl-CoA + Butanoyl-CoA in the cytosol. 3-ketoacyl-CoA thiolase (EC 2.3.1.9), encoded by WP_092264622.1.
- 3-Oxooctanoyl-CoA + CoA → Acetyl-CoA + Hexanoyl-CoA (n-C6:0CoA) in the cytosol. 3-ketoacyl-CoA thiolase (EC 2.3.1.9), encoded by WP_092264622.1.
- 3-Oxodecanoyl-CoA + CoA → Acetyl-CoA + Octanoyl-CoA (n-C8:0CoA) in the cytosol. 3-ketoacyl-CoA thiolase (EC 2.3.1.9), encoded by WP_092264622.1.
- 3-Oxododecanoyl-CoA + CoA → Acetyl-CoA + Decanoyl-CoA (n-C10:0CoA) in the cytosol. 3-ketoacyl-CoA thiolase (EC 2.3.1.9), encoded by WP_092264622.1.
- 3-Oxotetradecanoyl-CoA + CoA → Acetyl-CoA + Dodecanoyl-CoA (n-C12:0CoA) in the cytosol. 3-ketoacyl-CoA thiolase (EC 2.3.1.9), encoded by WP_092264622.1.
- 3-Oxohexadecanoyl-CoA + CoA → Acetyl-CoA + Tetradecanoyl-CoA (n-C14:0CoA) in the cytosol. 3-ketoacyl-CoA thiolase (EC 2.3.1.9), encoded by WP_092264622.1.
- 3-Phospho-D-glyceroyl phosphate + ADP ⇌ 3-Phospho-D-glycerate + ATP in the cytosol. Phosphoglycerate kinase, encoded by WP_092264960.1.
- 3-Phospho-D-glycerate ⇌ D-Glycerate 2-phosphate in the cytosol. Phosphoglycerate mutase (EC 5.4.2.12), encoded by WP_092263176.1.
- D-Glucose 6-phosphate + H2O → D-Glucose + Phosphate in the cytosol. PPGKr (EC 3.1.3.9), encoded by WP_092264091.1.
- H2O + L Cystathionine → 2-Oxobutanoate + L-Cysteine + Ammonium in the cytosol. Cystathionine g lyase, encoded by WP_092264995.1.
- H2O + L Cystathionine → L-Homocysteine + Ammonium + Pyruvate in the cytosol. Cystathionine b lyase, encoded by WP_092264995.1.
- L-Homocysteine + L-Serine → H2O + L Cystathionine in the cytosol. Cystathionine b synthase, no gene assigned.